Tp7g33330 targets
Thellungiella parvula, PlantRegMap

Method: promoter scan with the factor's binding motif, no further support

Genes with the motif in their promoter (125):
Tp7g37030 Tp4g00710 Tp4g00500 Tp5g17760 Tp1g01070 Tp2g11210 Tp1g11830 Tp6g17410 Tp7g18720 Tp7g18620 Tp3g26420 Tp3g33890 Tp3g09010 Tp1g11790 Tp5g08690 Tp1g13970 Tp1g05370 Tp3g33420 Tp2g09630 Tp4g24230 Tp1g38900 Tp6g13490 Tp7g32770 Tp3g31670 Tp5g13530
Tp5g11820 Tp7g27190 Tp7g08020 Tp4g05810 Tp3g19410 Tp7g00710 Tp2g09350 Tp2g13570 Tp7g29350 Tp5g31110 Tp1g19150 Tp1g08240 Tp1g38400 Tp7g30090 Tp4g10260 Tp4g24930 Tp6g33380 Tp3g08720 Tp1g30280 Tp5g09640 Tp5g24970 Tp5g00460 Tp3g02750 Tp7g26020 Tp7g27840
Tp3g01380 Tp5g03760 Tp2g17920 Tp6g24650 Tp6g20060 Tp6g04180 Tp2g25130 Tp2g09390 Tp1g19890 Tp6g29800 Tp7g25900 Tp6g07110 Tp5g35640 Tp7g05620 Tp6g25230 Tp5g05090 Tp6g35410 Tp6g13910 Tp4g13210 Tp3g16010 Tp4g05360 Tp1g17420 Tp1g04020 Tp5g26290 Tp4g17780
Tp2g24590 Tp6g05660 Tp7g18310 Tp3g07830 Tp3g08220 Tp1g17020 Tp1g34530 Tp1g11840 Tp1g28550 Tp3g13440 Tp7g29360 Tp7g18350 Tp5g23360 Tp2g14710 Tp6g26090 Tp7g32780 Tp6g41050 Tp5g23350 Tp5g00930 Tp7g16900 Tp2g01570 Tp1g20280 Tp6g05540 Tp7g18500 Tp3g33190
Tp5g00470 Tp1g03710 Tp3g19450 Tp2g28800 Tp6g33790 Tp3g31770 Tp1g19660 Tp1g18980 Tp1g00710 Tp5g15020 Tp2g22050 Tp7g12590 Tp6g00820 Tp3g33880 Tp1g22620 Tp7g36950 Tp2g02970 Tp6g38900 Tp4g25550 Tp2g19140 Tp1g26110 Tp5g33840 Tp3g08410 Tp6g19150 Tp7g28400
